Coenzyme A biosynthesis in Zhengella mangrovi

Class: Cofactor biosynthesis. Proteins placed by automatic annotation (unreviewed entries).

Sub-pathway: CoA from (R)-pantothenate
Step 1 of 5: pantothenate kinase (EC 2.7.1.33). Genes: coaA (CSC94_01115, A0A2G1QT09)
  (R)-pantothenate + ATP = (R)-4'-phosphopantothenate + ADP + H(+) [RHEA:16373]
Step 3 of 5: phosphopantothenoylcysteine decarboxylase (EC 4.1.1.36); phosphopantothenate--cysteine ligase (CTP) (EC 6.3.2.5). Genes: coaBC (CSC94_02125, A0A2G1QTG0)
  N-[(R)-4-phosphopantothenoyl]-L-cysteine + H(+) = (R)-4'-phosphopantetheine + CO2 [RHEA:16793]
  (R)-4'-phosphopantothenate + L-cysteine + CTP = N-[(R)-4-phosphopantothenoyl]-L-cysteine + CMP + diphosphate + H(+) [RHEA:19397]
Step 4 of 5: pantetheine-phosphate adenylyltransferase (EC 2.7.7.3). Genes: coaD (CSC94_21160, A0A2G1QHP9)
  (R)-4'-phosphopantetheine + ATP + H(+) = 3'-dephospho-CoA + diphosphate [RHEA:19801]
Step 5 of 5: dephospho-CoA kinase (EC 2.7.1.24). Genes: coaE (CSC94_01025, A0A2G1QTS7)
  3'-dephospho-CoA + ATP = ADP + CoA + H(+) [RHEA:18245]
